Organism: Streptococcus pasteurianus ATCC 43144. Proteins placed by automatic annotation (unreviewed entries).

Sub-pathway: S-methyl-5-thio-alpha-D-ribose 1-phosphate from S-methyl-5'-thioadenosine (hydrolase route)
Step 1 of 2: adenosylhomocysteine nucleosidase (EC 3.2.2.9). Genes: mtnN (SGPB_1534, F5X2Q3)
  5'-deoxyadenosine + H2O = 5-deoxy-D-ribose + adenine [RHEA:29859]

Pathway: L-methionine biosynthesis via salvage pathway (amino-acid biosynthesis) in Streptococcus pasteurianus ATCC 43144.
